Organism: Colletotrichum sojae. Proteins placed by automatic annotation (unreviewed entries).

Other members. Genes: CSOJ01_15316 (A0A8H6INS8), CSOJ01_05898 (A0A8H6JDV7)

Pathway: protein neddylation (protein modification) in Colletotrichum sojae.
